# Tuba4a
Organism: Rattus norvegicus (translated from human by orthology)
Identifier: Q5XIF6
Protein name: Tubulin alpha-4A chain

Regulation collected from pathway and interaction resources:
- A6J6S3 activates Tuba4a [HPRD, PhosphoPoint, PhosphoSite, SIGNOR, Wang, iPTMnet; PMID 8617742, 9490415]
- Abl1 acts on Tuba4a [SPIKE; PMID 17892306, 20841568]
- Fyn acts on Tuba4a [HPRD, PhosphoPoint, SPIKE, Wang; PMID 8566014, 16713569]
- Plk1 acts on Tuba4a [HPRD, PhosphoPoint, SPIKE, Wang; PMID 10191277, 16189514]
- Zap70 acts on Tuba4a [HPRD, NetPath, PhosphoPoint, SPIKE; PMID 8530437, 16189514]
- A6HQ46 inhibits Tuba4a [SIGNOR; PMID 22020298]
- Atat1 (Alpha-tubulin N-acetyltransferase 1) activates Tuba4a [SIGNOR; PMID 29703898]
- Hdac6 inhibits Tuba4a [HPRD, SPIKE, Wang; PMID 12024216]
- Mark4 acts on Tuba4a [HPRD, PhosphoPoint; PMID 14594945]
- Numa1 activates Tuba4a [SIGNOR; PMID 11956313]
- Sirt2 acts on Tuba4a [HPRD, HPRD-phos; PMID 12620231]
- Taok2 acts on Tuba4a [HPRD, PhosphoPoint; PMID 12639963]
- Signalling regulators without a cited paper, each activates Tuba4a: Esr1 [Wang]
- A0A0G2JSI8 regulates transcription of Tuba4a [HTRIdb; PMID 20610535]
- Esr1 regulates transcription of Tuba4a [HTRIdb; PMID 18414489]
- Acetylation at Lys40 by Atat1 [SIGNOR; PMID 29703898]
- Deacetylation at Lys40 by Sirt2 [HPRD; PMID 12620231]
- Phosphorylation at Tyr432 by A6J6S3 [HPRD, KEA, PhosphoSite, SIGNOR; PMID 8617742, 9490415]; Syk [SIGNOR; PMID 9490415]
- Binding partners, no direction known: A0A8I5Y5L2 [HPRD, SPIKE; PMID 8631991, 16189514]; A0A8I6APD1 [HPRD, SPIKE; PMID 11146551, 16713569]; A0JMZ5 [HPRD, SPIKE; PMID 9265649, 16713569]; Bcar1 [HPRD, SPIKE; PMID 16169070, 17145710]; Calb2 [HPRD, SPIKE; PMID 10942575, 16189514]; Clip1 [IntAct, Lit-BM-17, SPIKE; PMID 16455083]; Egfr [HPRD, SPIKE; PMID 16799092, 17145710]; Eno2 [HPRD, SPIKE; PMID 16169070]; Gnai2 [HPRD, SPIKE; PMID 16169070, 17145710]; Grb2 [SPIKE, Wang; PMID 17145710]; Hsph1 [HPRD, SPIKE; PMID 12749852, 16189514]; Maged1 [HPRD, SPIKE; PMID 16169070, 17145710]; Mapt [HINT, HPRD, Lit-BM-17; PMID 19681044, 24251416, 9922135]; Racgap1 [HPRD, SPIKE; PMID 11942621, 16189514]; S100a8 [HPRD, SPIKE; PMID 16169070, 17145710]; Simc1 [HPRD, SPIKE; PMID 16169070]; Stard13 [HPRD, SPIKE; PMID 14697242]; Tbce [HPRD, SPIKE; PMID 9265649, 16189514]; Tcp11l2 [HINT, HuRI, IntAct; PMID 33961781, 32296183]; Tm4sf1 [HPRD, SPIKE; PMID 16169070, 17145710]; Vav1 [HPRD, NetPath; PMID 8530437]; Ywhag [HPRD, Wang; PMID 15324660]